Acetyl-CoA biosynthesis in Aspergillus luchuensis

Class: Metabolic intermediate biosynthesis. Proteins placed by automatic annotation (unreviewed entries).

Sub-pathway: acetyl-CoA from acetate
Step 1 of 2: acetate kinase (EC 2.7.2.1). Genes: AKAW2_21100S (A0A7R7WT65)
  acetate + ATP = acetyl phosphate + ADP [RHEA:11352]
